One subsystem of Phyllobacterium_sp__MAG_01__testmultiplegenomes_RAST_fbamodel_SEED_model (TheMEMOLab/SalmonMicrobialGenomeAtlas_SMGA), a genome-scale metabolic model of Phyllobacterium sp.: 11 reactions and 29 genes.
The model file names no subsystems; reactions are grouped by the subsystem or pathway that their identifiers have in BiGG, VMH, KEGG or MetaCyc, so a group may be only a fragment of its pathway.

1. Succinate-semialdehyde:NADP+ oxidoreductase, EC 1.2.1.16, 1.2.1.79
   H2O + NADP + 4-Oxobutanoate → NADPH + Succinate + 2 H+  (cytosol_0)
   Genes: Phyllobacterium_sp._MAG_01__testmultiplegenomes.RAST.CDS.1789

2. 2 Nomega L argininosuccinate arginine lyase fumarate forming, EC 4.3.2.1
   L-Argininosuccinate ⇌ L-Arginine + Fumarate  (cytosol_0)
   Genes: Phyllobacterium_sp._MAG_01__testmultiplegenomes.RAST.CDS.209

3. aspartate racemase, EC 5.1.1.13
   L-Aspartate ⇌ D-Aspartate  (cytosol_0)
   Genes: Phyllobacterium_sp._MAG_01__testmultiplegenomes.RAST.CDS.677

4. L-Alanine:NAD+ oxidoreductase (deaminating), EC 1.4.1.1
   H2O + NAD + L-Alanine ⇌ NADH + NH3 + Pyruvate + H+  (cytosol_0)
   Genes: Phyllobacterium_sp._MAG_01__testmultiplegenomes.RAST.CDS.3508

5. L-aspartate:L-glutamine amido-ligase (AMP-forming), EC 6.3.5.4
   H2O + ATP + L-Aspartate + L-Glutamine → PPi + AMP + L-Glutamate + 2 H+ + L-Asparagine  (cytosol_0)
   Genes: Phyllobacterium_sp._MAG_01__testmultiplegenomes.RAST.CDS.3293

6. L glutamine D fructose 6 phosphate isomerase deaminating, EC 2.6.1.16
   L-Glutamine + D-fructose-6-phosphate ⇌ L-Glutamate + D-Glucosamine phosphate  (cytosol_0)
   Genes: Phyllobacterium_sp._MAG_01__testmultiplegenomes.RAST.CDS.3674

7. L-Glutamate:ammonia ligase (ADP-forming), EC 6.3.1.2
   ATP + NH3 + L-Glutamate → ADP + Phosphate + L-Glutamine + H+  (cytosol_0)
   Genes: Phyllobacterium_sp._MAG_01__testmultiplegenomes.RAST.CDS.2586 or Phyllobacterium_sp._MAG_01__testmultiplegenomes.RAST.CDS.204 or Phyllobacterium_sp._MAG_01__testmultiplegenomes.RAST.CDS.3659

8. L-Glutamine amidohydrolase, EC 3.5.1.2, 3.5.1.38, 6.3.5.4
   H2O + L-Glutamine → NH3 + L-Glutamate  (cytosol_0)
   Genes: Phyllobacterium_sp._MAG_01__testmultiplegenomes.RAST.CDS.1304 or Phyllobacterium_sp._MAG_01__testmultiplegenomes.RAST.CDS.1620

9. L-Glutamate:NADP+ oxidoreductase (deaminating), EC 1.4.1.3, 1.4.1.4
   H2O + NADP + L-Glutamate ⇌ NADPH + NH3 + 2-Oxoglutarate + H+  (cytosol_0)
   Genes: (Phyllobacterium_sp._MAG_01__testmultiplegenomes.RAST.CDS.3448 or Phyllobacterium_sp._MAG_01__testmultiplegenomes.RAST.CDS.1484 or Phyllobacterium_sp._MAG_01__testmultiplegenomes.RAST.CDS.3992 or Phyllobacterium_sp._MAG_01__testmultiplegenomes.RAST.CDS.203) or Phyllobacterium_sp._MAG_01__testmultiplegenomes.RAST.CDS.3167

10. L-Aspartate:2-oxoglutarate aminotransferase, EC 2.6.1.1
   2-Oxoglutarate + L-Aspartate ⇌ L-Glutamate + Oxaloacetate  (cytosol_0)
   Genes: Phyllobacterium_sp._MAG_01__testmultiplegenomes.RAST.CDS.476 or (Phyllobacterium_sp._MAG_01__testmultiplegenomes.RAST.CDS.3836 or Phyllobacterium_sp._MAG_01__testmultiplegenomes.RAST.CDS.4192 or Phyllobacterium_sp._MAG_01__testmultiplegenomes.RAST.CDS.2901 or Phyllobacterium_sp._MAG_01__testmultiplegenomes.RAST.CDS.3723 or Phyllobacterium_sp._MAG_01__testmultiplegenomes.RAST.CDS.3945 or Phyllobacterium_sp._MAG_01__testmultiplegenomes.RAST.CDS.1314 or Phyllobacterium_sp._MAG_01__testmultiplegenomes.RAST.CDS.451 or Phyllobacterium_sp._MAG_01__testmultiplegenomes.RAST.CDS.3946 or Phyllobacterium_sp._MAG_01__testmultiplegenomes.RAST.CDS.2379 or Phyllobacterium_sp._MAG_01__testmultiplegenomes.RAST.CDS.3213 or Phyllobacterium_sp._MAG_01__testmultiplegenomes.RAST.CDS.358 or Phyllobacterium_sp._MAG_01__testmultiplegenomes.RAST.CDS.3242)

11. L-Glutamate:NADP+ oxidoreductase (transaminating), EC 1.4.1.13
   NADP + 2 L-Glutamate ⇌ NADPH + 2-Oxoglutarate + L-Glutamine + H+  (cytosol_0)
   Genes: Phyllobacterium_sp._MAG_01__testmultiplegenomes.RAST.CDS.3167 and (Phyllobacterium_sp._MAG_01__testmultiplegenomes.RAST.CDS.203 or Phyllobacterium_sp._MAG_01__testmultiplegenomes.RAST.CDS.3992 or Phyllobacterium_sp._MAG_01__testmultiplegenomes.RAST.CDS.1484 or Phyllobacterium_sp._MAG_01__testmultiplegenomes.RAST.CDS.3448)

Subsystem: Alanine, aspartate and glutamate metabolism